Enzyme classification > EC_1 oxidoreductases
Oryza brachyantha, MapMan bin assignment (PLAZA 5.0)

Identifier: 50.1
Parent bin: Enzyme classification
Child terms with annotated genes: Enzyme classification > EC_1 oxidoreductases > EC_1.1 oxidoreductase acting on CH-OH group of donor (62); Enzyme classification > EC_1 oxidoreductases > EC_1.10 oxidoreductase acting on diphenol or related substance as donor (35); Enzyme classification > EC_1 oxidoreductases > EC_1.13 oxidoreductase acting on single donor with incorporation of molecular oxygen (oxygenase) (9); Enzyme classification > EC_1 oxidoreductases > EC_1.14 oxidoreductase acting on paired donor with incorporation or reduction of molecular oxygen (273); Enzyme classification > EC_1 oxidoreductases > EC_1.17 oxidoreductase acting on CH or CH2 group (1); Enzyme classification > EC_1 oxidoreductases > EC_1.18 oxidoreductase acting on iron-sulfur protein as donor (2); Enzyme classification > EC_1 oxidoreductases > EC_1.2 oxidoreductase acting on aldehyde or oxo group of donor (5); Enzyme classification > EC_1 oxidoreductases > EC_1.3 oxidoreductase acting on CH-CH group of donor (34); Enzyme classification > EC_1 oxidoreductases > EC_1.4 oxidoreductase acting on CH-NH2 group of donor (3); Enzyme classification > EC_1 oxidoreductases > EC_1.5 oxidoreductase acting on CH-NH group of donor (1); Enzyme classification > EC_1 oxidoreductases > EC_1.6 oxidoreductase acting on NADH or NADPH (1); Enzyme classification > EC_1 oxidoreductases > EC_1.8 oxidoreductase acting on sulfur group of donor (2)

Enzyme classification > EC_1 oxidoreductases > EC_1.1 oxidoreductase acting on CH-OH group of donor (62):
- LOC102701016 (reticuline oxidase-like)
- LOC102701255 (probable aldo-keto reductase 2)
- LOC102705097 (probable cinnamyl alcohol dehydrogenase 5)
- LOC102705369 (probable cinnamyl alcohol dehydrogenase 5)
- LOC102707215 (isocitrate dehydrogenase [NADP])
- LOC102707290 (tropinone reductase homolog At5g06060-like)
- LOC102707296 (putative dihydroflavonol 4-reductase)
- LOC102707565 (tropinone reductase homolog At5g06060-like)
- LOC102708463 (probable cinnamyl alcohol dehydrogenase 8C)
- LOC102708484 (glycerol-3-phosphate dehydrogenase [NAD(+)])
- LOC102708609 (probable cinnamyl alcohol dehydrogenase 6)
- LOC102708756 (aldo-keto reductase family 4 member C10-like)
- LOC102709039 (NADPH-dependent aldo-keto reductase, chloroplastic-like)
- LOC102709401 (probable cinnamyl alcohol dehydrogenase 1)
- LOC102709413 (noroxomaritidine/norcraugsodine reductase-like)
- LOC102709607 (NADPH-dependent aldo-keto reductase, chloroplastic-like)
- LOC102710905 (probable NAD(P)H-dependent oxidoreductase 1)
- LOC102710982 (aldo-keto reductase family 4 member C10-like)
- LOC102711546 (peroxisomal (S)-2-hydroxy-acid oxidase GLO4)
- LOC102711574 (probable aldo-keto reductase 1)
- LOC102712027 (cytosolic isocitrate dehydrogenase [NADP]-like)
- LOC102713401 (probable aldo-keto reductase 1)
- LOC102715519 (cytosolic isocitrate dehydrogenase [NADP]-like)
- LOC102716138 (berberine bridge enzyme-like Cyn d 4)
- LOC102719406 (short-chain dehydrogenase/reductase 2b-like)
- LOC102719897 (probable cinnamyl alcohol dehydrogenase 8A)
- LOC102721830 (cinnamyl alcohol dehydrogenase 7-like)
- OB01G51760
- OB01G51850
- OB02G18910
- OB02G32910
- OB02G32930
- OB02G37280
- OB03G16310
- OB03G19090
- OB04G14410
- OB04G16200
- OB04G16220
- OB04G21340
- OB04G21360
- OB04G21370
- OB04G24570
- OB04G25340
- OB04G26760
- OB04G26770
- OB05G27590
- OB06G19140
- OB06G25520
- OB06G25530
- OB06G25550
- OB06G25590
- OB06G25610
- OB06G25620
- OB06G25630
- OB08G13740
- OB08G13770
- OB08G16200
- OB08G16260
- OB09G16220
- OB10G10590
- OB10G10620
- OB11G21200

Enzyme classification > EC_1 oxidoreductases > EC_1.10 oxidoreductase acting on diphenol or related substance as donor (35):
- OB06G26480
- LOC102712266 (L-ascorbate oxidase homolog)
- OB07G10130
- OB12G10700
- LOC102699902 (monocopper oxidase-like protein SKU5)
- LOC102702982 (L-ascorbate oxidase homolog)
- LOC102706261 (putative laccase-9)
- LOC102700757 (multicopper oxidase LPR1 homolog 2)
- LOC102722390 (L-ascorbate oxidase homolog)
- OB12G16850
- OB01G33190
- LOC102720159 (L-ascorbate oxidase homolog)
- LOC102718255 (laccase-3)
- OB09G22340
- OB11G18990
- OB11G10320
- LOC102712763 (laccase-7)
- OB01G46130
- LOC102700465 (multicopper oxidase LPR1 homolog 1)
- LOC102719800 (monocopper oxidase-like protein SKU5)
- OB11G25780
- OB09G15030
- OB11G10330
- OB12G16860
- OB12G16870
- OB01G45690
- LOC102712734 (monocopper oxidase-like protein SKU5)
- OB07G21740
- LOC102713225 (laccase-8)
- LOC102713417 (laccase-3)
- LOC102702147 (multicopper oxidase LPR1 homolog 5-like)
- OB08G13450
- OB11G25760
- OB01G33200
- OB06G26470

Enzyme classification > EC_1 oxidoreductases > EC_1.13 oxidoreductase acting on single donor with incorporation of molecular oxygen (oxygenase) (9):
LOC102699485, LOC102710961, LOC102722753, LOC102723035, OB03G15930, OB04G15240, OB04G21320, OB05G19650, OB07G12610

Enzyme classification > EC_1 oxidoreductases > EC_1.14 oxidoreductase acting on paired donor with incorporation or reduction of molecular oxygen (273):
LOC102715388, OB06G10070, OB03G33320, OB03G13040, LOC102705642, OB04G11120, LOC102718882, LOC102722056, OB01G18240, OB02G15930, OB02G15740, OB02G15790, OB01G32890, OB02G10590, OB01G43100, OB04G12330, LOC102708074, LOC102705173, OB04G18750, LOC102715055, OB03G30660, OB10G15420, LOC102712459, OB03G37300, OB06G28850,
LOC102721730, OB10G12710, OB08G13200, OB02G17290, LOC102712102, OB06G14660, OB02G28760, OB10G22790, OB01G28500, OB06G26390, OB03G41950, LOC102715109, OB08G13210, LOC102715343, OB07G31980, LOC102705745, OB03G13220, OB01G15330, OB10G12700, OB05G28080, OB04G35780, OB01G24490, LOC102716875, LOC102715394, LOC102704043,
LOC102704035, OB01G29970, OB03G31670, OB05G23940, LOC102717314, OB07G29020, OB06G30040, LOC102704806, LOC102718213, LOC102705501, OB06G28930, OB08G29440, OB04G23550, OB04G14400, LOC102720595, LOC102707382, OB03G20770, OB02G15810, LOC102711612, LOC102703977, OB09G12070, OB04G34010, LOC102718032, OB05G10140, OB10G22690,
OB04G12440, LOC102705222, OB03G28230, LOC102716559, OB04G11320, OB07G24810, OB12G24000, OB03G35890, LOC102714785, LOC102700240, OB12G24010, OB10G25430, OB01G25840, LOC102701609, OB06G30060, OB02G30480, OB05G15110, OB01G32930, OB02G25420, OB01G43140, OB08G10560, LOC102701479, LOC102718889, LOC102707964, LOC102699827,
OB03G31180, OB09G14570, OB06G23890, OB08G26820, OB02G15910, OB10G16270, OB10G18680, OB10G23460, OB06G30070, OB10G23470, OB11G20870, OB02G30470, OB08G10530, LOC102701299, OB02G25410, OB10G12930, OB06G30050, LOC102709298, OB02G24380, LOC102709799, LOC102719727, OB01G18270, OB0131G10030, OB01G18250, OB08G24650,
OB11G17110, LOC102716851, LOC102702361, OB06G26380, OB08G21500, OB07G29830, OB06G22260, OB05G22650, OB06G15440, LOC102719167, LOC102704699, OB08G10580, OB12G23990, OB05G13830, OB05G11950, OB06G14650, OB03G41910, OB09G18700, OB04G29700, OB06G17390, OB08G10500, LOC102702706, OB05G11970, LOC102722949, OB10G22620,
OB03G33340, LOC102718949, LOC102712915, OB12G12340, OB08G26830, OB02G24360, LOC102706836, LOC102712548, LOC102701987, OB10G18690, LOC102717864, OB03G47970, LOC102718072, LOC102717746, LOC102699729, LOC102714778, LOC102699428, LOC102717587, OB07G14780, OB03G32590, LOC102704329, OB08G22960, OB10G12640, LOC102707564, OB09G18300,
LOC102708954, OB06G14640, OB04G14280, OB02G15780, OB11G18310, OB02G17820, OB06G13800, OB04G11970, OB12G19320, OB02G25370, OB03G33630, OB04G10120, LOC102702216, OB10G12680, OB08G30900, OB10G25400, LOC102702119, OB11G20330, OB03G13230, OB08G17700, OB07G27020, OB03G41890, OB02G28770, OB08G22390, OB02G15730,
OB09G18520, OB01G36940, LOC102710374, LOC102700559, LOC102706155, OB03G41900, OB03G10970, OB04G11080, LOC102721057, OB10G13440, OB08G21530, LOC102709016, OB02G25360, OB06G18960, LOC102720366, OB01G25450, LOC102701573, OB04G12420, OB10G22840, LOC102714205, OB08G17680, OB01G30280, OB01G16960, OB03G31200, OB11G12150,
OB08G24990, OB12G12630, OB02G28820, OB02G28790, OB03G35840, OB03G48560, LOC102705155, OB02G15830, OB09G23960, LOC107305401, OB03G27950, OB02G30460, LOC102706460, OB12G21240, OB03G47980, OB03G13190, OB12G17070, OB0038G10010, OB11G14420, LOC102708745, OB08G16700, OB06G30090, OB01G53180, OB01G31360, LOC102701895,
OB05G24940, OB07G19160, LOC102703646, OB0137G10040, OB02G15840, LOC102709029, LOC102717238, OB09G18690, OB01G52160, OB10G12920, LOC102711554, LOC102717987, OB10G22600, OB03G19080, OB0038G10030, OB07G22190, LOC102701066, LOC102719039, LOC102703089, OB10G22820, LOC102722253, LOC102702864, OB09G18310

Enzyme classification > EC_1 oxidoreductases > EC_1.17 oxidoreductase acting on CH or CH2 group (1):
LOC102699871

Enzyme classification > EC_1 oxidoreductases > EC_1.18 oxidoreductase acting on iron-sulfur protein as donor (2):
- LOC102699575 (ferredoxin--NADP reductase, root isozyme, chloroplastic)
- OB07G12360

Enzyme classification > EC_1 oxidoreductases > EC_1.2 oxidoreductase acting on aldehyde or oxo group of donor (5):
- LOC102712051 (aldehyde dehydrogenase family 3 member F1-like)
- LOC102712119 (aldehyde dehydrogenase family 3 member H1-like)
- LOC102706376 (aldehyde dehydrogenase family 3 member F1-like)
- LOC102718507 (aldehyde dehydrogenase family 3 member H1-like)
- LOC102711774 (aldehyde dehydrogenase family 3 member F1-like)

Enzyme classification > EC_1 oxidoreductases > EC_1.3 oxidoreductase acting on CH-CH group of donor (34):
LOC102706602 LOC102708277 LOC102708473 LOC102708850 LOC102709126 LOC102711761 LOC102712542 LOC102716601 LOC102716958 LOC102717852 LOC102718130 LOC102718848 LOC102719761 LOC102719927 LOC102720069 LOC102720529 LOC102722468 OB01G10400 OB01G10410 OB01G18910 OB01G25410 OB01G32750 OB02G22800 OB02G43170 OB04G16800
OB04G21040 OB04G24190 OB05G19930 OB06G16800 OB06G16810 OB06G23100 OB07G12900 OB10G25620 OB11G16550

Enzyme classification > EC_1 oxidoreductases > EC_1.4 oxidoreductase acting on CH-NH2 group of donor (3):
- LOC102721024 (pyridoxine/pyridoxamine 5'-phosphate oxidase 1, chloroplastic)
- OB04G23350
- OB05G32760

Enzyme classification > EC_1 oxidoreductases > EC_1.5 oxidoreductase acting on CH-NH group of donor (1):
OB04G26170

Enzyme classification > EC_1 oxidoreductases > EC_1.6 oxidoreductase acting on NADH or NADPH (1):
- OB01G14620

Enzyme classification > EC_1 oxidoreductases > EC_1.8 oxidoreductase acting on sulfur group of donor (2):
LOC102719394, OB04G23670
